Spliceosome - Quercus suber (cork oak)
KEGG pathway qsu03040
Organism: Quercus suber (cork oak) (Eukaryotes > Plants > Eudicots > Beech family)
Derived from the reference map by orthology, which does not show that the pathway is active here.
Class: Genetic Information Processing > Transcription

Genes:
111988986: U1 spliceosomal RNA [K14276]
111999733: U1 spliceosomal RNA [K14276]
111999723: U1 spliceosomal RNA [K14276]
111988983: U1 spliceosomal RNA [K14276]
112022661: U1 spliceosomal RNA [K14276]
112022464: U1 spliceosomal RNA [K14276]
112022781: U1 spliceosomal RNA [K14276]
112022782: U1 spliceosomal RNA [K14276]
112034566: U2 spliceosomal RNA [K14277]
111987488: U2 spliceosomal RNA [K14277]
111987499: U2 spliceosomal RNA [K14277]
112010667: U2 spliceosomal RNA [K14277]
111989024: U2 spliceosomal RNA [K14277]
111987493: U2 spliceosomal RNA [K14277]
112003405: U4 spliceosomal RNA [K14278]
111992357: U5 spliceosomal RNA [K14279]
111998930: U5 spliceosomal RNA [K14279]
111999042: U5 spliceosomal RNA [K14279]
111999041: U5 spliceosomal RNA [K14279]
111992356: U5 spliceosomal RNA [K14279]
111989026: U6 spliceosomal RNA [K14280]
111990534: U6 spliceosomal RNA [K14280]
112029998: DEAD-box ATP-dependent RNA helicase 42 [K12811; EC 5.6.2.7]
112009772: DEAD-box ATP-dependent RNA helicase 56 isoform X1 [K12812; EC 5.6.2.7]
112016557: DEAD-box ATP-dependent RNA helicase 56 [K12812; EC 5.6.2.7]
112039733: pre-mRNA-splicing factor ATP-dependent RNA helicase DEAH1-like [K12813; EC 5.6.2.6]
112017905: pre-mRNA-splicing factor ATP-dependent RNA helicase DEAH7-like [K12815; EC 5.6.2.6]
112018273: pre-mRNA-splicing factor ATP-dependent RNA helicase DEAH7 [K12815; EC 5.6.2.6]
112020241: pre-mRNA-processing factor 17-like [K12816]
112022604: pre-mRNA-processing factor 17-like isoform X1 [K12816]
111995153: pre-mRNA-splicing factor 18-like [K12817]
112000634: pre-mRNA-splicing factor 18 [K12817]
112012031: probable pre-mRNA-splicing factor ATP-dependent RNA helicase DEAH5 [K12818; EC 5.6.2.6]
111986721: ATP-dependent RNA helicase DEAH12, chloroplastic-like isoform X1 [K12818; EC 5.6.2.6]
112039845: pre-mRNA-splicing factor ATP-dependent RNA helicase DEAH10-like [K12818; EC 5.6.2.6]
111986571: pre-mRNA-splicing factor ATP-dependent RNA helicase DEAH10 [K12818; EC 5.6.2.6]
112022268: probable pre-mRNA-splicing factor ATP-dependent RNA helicase DEAH4 [K12818; EC 5.6.2.6]
112031931: pre-mRNA-splicing factor SLU7-A [K12819]
111991598: LOW QUALITY PROTEIN: pre-mRNA-splicing factor SLU7-like [K12819]
112038672: probable pre-mRNA-splicing factor ATP-dependent RNA helicase DEAH2 [K12820; EC 5.6.2.6]
111996518: small nuclear ribonucleoprotein-associated protein B'-like [K11086]
111995018: small nuclear ribonucleoprotein-associated protein B'-like [K11086]
111998741: small nuclear ribonucleoprotein SmD1b [K11087]
112010382: small nuclear ribonucleoprotein Sm D2-like isoform X1 [K11096]
112006547: small nuclear ribonucleoprotein Sm D2 [K11096]
112034619: small nuclear ribonucleoprotein SmD3b-like [K11088]
112013273: small nuclear ribonucleoprotein E-like isoform X1 [K11097]
112022203: small nuclear ribonucleoprotein E-like [K11097]
112022211: small nuclear ribonucleoprotein E-like [K11097]
111993090: probable small nuclear ribonucleoprotein F [K11098]
112025325: probable small nuclear ribonucleoprotein F [K11098]
112026568: probable small nuclear ribonucleoprotein G [K11099]
111991780: U1 small nuclear ribonucleoprotein 70 kDa [K11093]
112031887: U1 small nuclear ribonucleoprotein A-like [K11091]
112031889: U1 small nuclear ribonucleoprotein A-like [K11091]
112026372: U1 small nuclear ribonucleoprotein A-like [K11091]
112016193: uncharacterized protein LOC112016193 isoform X1 [K11091]
112030665: U1 small nuclear ribonucleoprotein C-like isoform X1 [K11095]
112008200: U1 small nuclear ribonucleoprotein C-like isoform X1 [K11095]
112030699: U1 small nuclear ribonucleoprotein C-like [K11095]
112010466: pre-mRNA-processing protein 40A-like [K12821]
112012153: pre-mRNA-processing protein 40A isoform X1 [K12821]
111990991: RNA-binding protein 25 isoform X1 [K12822]
112035065: LOW QUALITY PROTEIN: DEAD-box ATP-dependent RNA helicase 20-like [K12823; EC 5.6.2.7]
112005197: ATP-dependent RNA helicase DBP2-like [K12823; EC 5.6.2.7]
112015526: DEAD-box ATP-dependent RNA helicase 20-like [K12823; EC 5.6.2.7]
112029783: DEAD-box ATP-dependent RNA helicase 46-like [K12823; EC 5.6.2.7]
111984673: DEAD-box ATP-dependent RNA helicase 14-like [K12823; EC 5.6.2.7]
112009341: LOW QUALITY PROTEIN: DEAD-box ATP-dependent RNA helicase 20 [K12823; EC 5.6.2.7]
111996561: DEAD-box ATP-dependent RNA helicase 14-like [K12823; EC 5.6.2.7]
111999152: DEAD-box ATP-dependent RNA helicase 46-like [K12823; EC 5.6.2.7]
112020014: DEAD-box ATP-dependent RNA helicase 20 [K12823; EC 5.6.2.7]
112032789: DEAD-box ATP-dependent RNA helicase 46-like [K12823; EC 5.6.2.7]
112035669: DEAD-box ATP-dependent RNA helicase 20 isoform X1 [K12823; EC 5.6.2.7]
111995088: pre-mRNA-processing protein 40C isoform X1 [K12824]
111994395: transcription initiation factor TFIID subunit 15b [K13098]
111985647: U2 small nuclear ribonucleoprotein A' [K11092]
112000441: U2 small nuclear ribonucleoprotein B'' 2-like [K11094]
112019597: U1 small nuclear ribonucleoprotein usp102-like [K11094]
112015009: U1 small nuclear ribonucleoprotein usp102-like [K11094]
112006603: probable splicing factor 3A subunit 1 [K12825]
111995162: splicing factor 3A subunit 2-like [K12826]
111995165: splicing factor 3A subunit 2-like [K12826]
112017984: splicing factor SF3a60 homolog isoform X1 [K12827]
111993058: splicing factor 3B subunit 1 [K12828]
112035485: splicing factor 3B subunit 2 [K12829]
112012155: splicing factor 3B subunit 3 [K12830]
112035689: spliceosome-associated protein 130 A [K12830]
111991540: protein HSH49 [K12831]
112005207: splicing factor 3B subunit 4 [K12831]
112030600: uncharacterized protein At4g14342 [K12832]
112022836: uncharacterized protein LOC112022836 [K12832]
112039562: splicing factor 3B subunit 6-like protein [K12833]
112006712: PHD finger-like domain-containing protein 5B [K12834]
112030778: PHD finger-like domain-containing protein 5B [K12834]
112016088: DEAD-box ATP-dependent RNA helicase 24 [K12835; EC 5.6.2.7]
112039673: splicing factor U2af small subunit B-like [K12836]
112002965: splicing factor U2af small subunit B-like [K12836]
112029963: splicing factor U2af small subunit B-like [K12836]
112005126: splicing factor U2af large subunit B-like [K12837]
112015165: uncharacterized protein LOC112015165 isoform X1 [K12837]
112019796: splicing factor U2af large subunit B-like isoform X1 [K12837]
112016501: survival of motor neuron-related-splicing factor 30 isoform X1 [K12839]
112038830: DNA-damage-repair/toleration protein DRT111, chloroplastic [K12840]
112031059: protein RRC1-like isoform X1 [K12842]
112008381: sm-like protein LSM2 [K12621]
112021129: sm-like protein LSM3A [K12622]
112005221: sm-like protein LSM3A [K12622]
111995167: probable U6 snRNA-associated Sm-like protein LSm4 [K12623]
111996438: probable U6 snRNA-associated Sm-like protein LSm4 [K12623]
112034573: sm-like protein LSM5 [K12624]
112034409: sm-like protein LSM5 [K12624]
111993385: sm-like protein LSM36B [K12625]
112033020: sm-like protein LSM36B [K12625]
112003133: sm-like protein LSM7 [K12626]
112040703: sm-like protein LSM7 [K12626]
112010467: sm-like protein LSM8 [K12627]
112007012: sm-like protein LSM8 [K12627]
112015834: protein RDM16 isoform X1 [K12843]
111992237: U4/U6 small nuclear ribonucleoprotein PRP4-like protein [K12662]
112009920: U4/U6 small nuclear ribonucleoprotein PRP4-like protein [K12662]
112004639: peptidyl-prolyl cis-trans isomerase CYP22 [K09567; EC 5.2.1.8]
112015216: U4/U6 small nuclear ribonucleoprotein Prp31 homolog [K12844]
111997230: U4/U6 small nuclear ribonucleoprotein Prp31 homolog [K12844]
112008991: NHP2-like protein 1 [K12845]
112018105: U4/U6.U5 small nuclear ribonucleoprotein 27 kDa protein-like [K12846]
112030191: U4/U6.U5 tri-snRNP-associated protein 2-like [K12847]
112017833: SART-1 family protein DOT2-like isoform X1 [K11984]
112005676: zinc finger matrin-type protein 2-like [K12848]
112040820: zinc finger matrin-type protein 2-like isoform X1 [K12848]
112022324: pre-mRNA-splicing factor 38-like [K12849]
112017494: pre-mRNA splicing factor SR-like 1 isoform X1 [K12850]
111988940: 110 kDa U5 small nuclear ribonucleoprotein component CLO [K12852]
112014449: 110 kDa U5 small nuclear ribonucleoprotein component CLO-like [K12852]
111988552: DExH-box ATP-dependent RNA helicase DExH12-like [K12854; EC 5.6.2.6]
111999318: DExH-box ATP-dependent RNA helicase DExH12-like [K12854; EC 5.6.2.6]
112012430: protein STABILIZED1-like isoform X1 [K12855]
112006751: protein STABILIZED1-like [K12855]
112003731: protein STABILIZED1-like [K12855]
112015285: pre-mRNA-processing-splicing factor 8A [K12856]
112027028: U5 small nuclear ribonucleoprotein 40 kDa protein-like [K12857]
112035094: DEAD-box ATP-dependent RNA helicase 21-like [K12858; EC 5.6.2.7]
112007774: DEAD-box ATP-dependent RNA helicase 21-like [K12858; EC 5.6.2.7]
112021737: DEAD-box ATP-dependent RNA helicase 21-like [K12858; EC 5.6.2.7]
112020140: thioredoxin-like protein YLS8 [K12859]
112028227: thioredoxin-like protein YLS8 [K12859]
112012915: pre-mRNA-processing factor 19-like [K10599; EC 2.3.2.27]
111985670: cell division cycle 5-like protein isoform X1 [K12860]
112030776: pre-mRNA-splicing factor SPF27 homolog isoform X1 [K12861]
112013191: protein pleiotropic regulatory locus 1 [K12862]
112008783: protein CWC15 homolog [K12863]
112006722: beta-catenin-like protein 1 isoform X1 [K12864]
112027643: heat shock cognate 70 kDa protein 2-like [K03283]
112025119: heat shock 70 kDa protein [K03283]
112040254: heat shock 70 kDa protein-like [K03283]
112024623: heat shock cognate 70 kDa protein 2-like [K03283]
112024632: heat shock 70 kDa protein 3-like [K03283]
112030791: probable mediator of RNA polymerase II transcription subunit 37c [K03283]
112029738: heat shock 70 kDa protein-like [K03283]
112029740: putative heat shock 70 kDa protein 7 [K03283]
112036462: stromal 70 kDa heat shock-related protein, chloroplastic-like [K03283]
112036468: stromal 70 kDa heat shock-related protein, chloroplastic-like [K03283]
112036495: stromal 70 kDa heat shock-related protein, chloroplastic-like [K03283]
112031555: probable mediator of RNA polymerase II transcription subunit 37c [K03283]
111995368: probable mediator of RNA polymerase II transcription subunit 37c [K03283]
112004526: heat shock cognate 70 kDa protein-like [K03283]
111995695: heat shock cognate 70 kDa protein-like [K03283]
112008781: probable mediator of RNA polymerase II transcription subunit 37c [K03283]
112003868: heat shock cognate 70 kDa protein 2-like [K03283]
112020956: heat shock cognate 70 kDa protein 2-like isoform X1 [K03283]
112020958: heat shock cognate 70 kDa protein-like [K03283]
112011299: heat shock cognate 70 kDa protein-like [K03283]
112011312: heat shock cognate 70 kDa protein 2-like [K03283]
112008924: heat shock cognate 70 kDa protein-like isoform X1 [K03283]
112013862: heat shock cognate 70 kDa protein-like [K03283]
112017273: heat shock cognate 70 kDa protein 2-like [K03283]
112017276: heat shock cognate 70 kDa protein 2-like [K03283]
112017755: chaperone protein DnaK 2-like [K03283]
111995730: heat shock cognate 70 kDa protein 2-like [K03283]
112007712: heat shock cognate 70 kDa protein-like [K03283]
111998335: stromal 70 kDa heat shock-related protein, chloroplastic [K03283]
111985979: heat shock cognate 70 kDa protein 2-like [K03283]
111997240: heat shock cognate 70 kDa protein-like [K03283]
112007277: heat shock 70 kDa protein 18-like isoform X1 [K03283]
112019498: heat shock cognate 70 kDa protein 2-like [K03283]
112019500: probable mediator of RNA polymerase II transcription subunit 37e [K03283]
112007355: heat shock cognate 70 kDa protein 2 [K03283]
112004198: uncharacterized protein LOC112004198 [K12865]
112005307: SNW/SKI-interacting protein A [K06063]
112019600: pre-mRNA-splicing factor syf1-like [K12867]
112012449: pre-mRNA-splicing factor SYF1 [K12867]
112010883: pre-mRNA-splicing factor syf2-like [K12868]
112002956: pre-mRNA-splicing factor syf2-like [K12868]
111988781: pre-mRNA-splicing factor syf2 [K12868]
112008535: crooked neck-like protein 1 [K12869]
111994035: crooked neck-like protein 1 [K12869]
111994036: crooked neck-like protein 1 [K12869]
112010550: pre-mRNA-splicing factor ISY1 homolog isoform X1 [K12870]
112016890: pre-mRNA-splicing factor ISY1 homolog [K12870]
111996794: peptidyl-prolyl cis-trans isomerase CYP18-2 [K12733; EC 5.2.1.8]
112019616: pre-mRNA-splicing factor cwf18-like [K12871]
111994572: coiled-coil domain-containing protein 12 [K12871]
112009719: zinc finger CCCH domain-containing protein 49-like [K12872]
111999578: protein BUD31 homolog 1 [K12873]
111996724: protein BUD31 homolog 1-like [K12873]
111997469: protein BUD31 homolog 2 [K12873]
112031791: LOW QUALITY PROTEIN: intron-binding protein aquarius-like [K12874]
112002322: LOW QUALITY PROTEIN: intron-binding protein aquarius-like [K12874]
112011751: LOW QUALITY PROTEIN: intron-binding protein aquarius-like [K12874]
112023653: apoptotic chromatin condensation inducer in the nucleus [K12875]
112029286: eukaryotic initiation factor 4A-3 isoform X1 [K13025; EC 5.6.2.7]
111994152: RNA-binding protein Y14 [K12876]
112032767: RNA-binding protein Y14A-like [K12876]
112036642: RNA-binding protein Y14-like [K12876]
112008497: protein mago nashi homolog [K12877]
112017999: protein mago nashi homolog 1-like [K12877]
112017192: THO complex subunit 1 [K12878]
111987545: THO complex subunit 2 [K12879]
112003819: THO complex subunit 3 [K12880]
111988658: THO complex subunit 4A [K12881]
112027603: THO complex subunit 4D [K12881]
111996458: THO complex subunit 4A-like [K12881]
112035630: nuclear cap-binding protein subunit 1 [K12882]
112013239: nuclear cap-binding protein subunit 2 [K12883]
112008784: heterogeneous nuclear ribonucleoprotein 1 isoform X1 [K12741]
112005101: glycine-rich RNA-binding protein 3, mitochondrial [K12741]
112018453: UBP1-associated protein 2C-like isoform X1 [K12741]
112011169: heterogeneous nuclear ribonucleoproteins A2/B1-like [K12741]
111992163: UBP1-associated protein 2C [K12741]
112020946: heterogeneous nuclear ribonucleoprotein A1, A2/B1 homolog [K12741]
112026055: UBP1-associated protein 2A-like [K12741]
111995113: heterogeneous nuclear ribonucleoprotein 1 [K12741]
112026071: UBP1-associated protein 2B-like [K12741]
112025393: UBP1-associated protein 2A-like [K12741]
112000033: serine/arginine-rich splicing factor SR34A-like isoform X1 [K12890]
111995158: serine/arginine-rich splicing factor SR30-like [K12890]
112022507: serine/arginine-rich splicing factor SR34A-like isoform X1 [K12890]
112024791: serine/arginine-rich-splicing factor SR34-like [K12890]
112008647: serine/arginine-rich splicing factor SC35-like [K12891]
111996836: serine/arginine-rich splicing factor SC35-like isoform X1 [K12891]
112036614: serine/arginine-rich splicing factor SC35-like [K12891]
112010682: serine/arginine-rich splicing factor RS41-like isoform X1 [K12893]
111983246: serine/arginine-rich splicing factor RS31-like [K12893]
112008692: serine/arginine-rich splicing factor RS40-like isoform X1 [K12893]
111987342: serine/arginine-rich splicing factor RSZ22A-like [K12896]
112015820: serine/arginine-rich splicing factor RS2Z32-like isoform X1 [K12896]
111999218: serine/arginine-rich splicing factor RS2Z32-like isoform X1 [K12896]
112029908: serine/arginine-rich splicing factor RSZ21 [K12896]
111986068: serine/arginine-rich splicing factor SR45a-like [K12897]
112022806: serine/arginine-rich splicing factor SR45a [K12897]
112016462: serine/arginine-rich SC35-like splicing factor SCL30 [K12900]
112009234: serine/arginine-rich SC35-like splicing factor SCL28 isoform X1 [K12900]
111991082: serine/arginine-rich SC35-like splicing factor SCL30A isoform X1 [K12900]
111994466: serine/arginine-rich SC35-like splicing factor SCL33 [K12900]
